# Protein homeostasis > ubiquitin-proteasome system > membrane-associated protein degradation > ER-associated protein degradation (ERAD) > substrate processing > deubiquinating protease (OTU1)

Organism: Musa acuminata
Source: MapMan bin assignment (PLAZA 5.0)

Genes assigned to this bin (3):
- Ma02_g02060
- Ma05_g24040
- Ma11_g14110

Identifier: 19.2.4.2.3.3
Parent bin: Protein homeostasis > ubiquitin-proteasome system > membrane-associated protein degradation > ER-associated protein degradation (ERAD) > substrate processing
